Organism: Ananas comosus
Source: MapMan bin assignment (PLAZA 5.0)

Genes assigned to this bin (9):
Aco016774, LOC109710965, Aco022068, LOC109716413, LOC109708051, Aco007539, LOC109711778, LOC109717715, Aco012924

MapMan bin: Solute transport > channels > anion channel (QUAC/ALMT)
Identifier: 24.3.11
Parent bin: Solute transport > channels
